# Cell wall organisation > lignin > monolignol conjugation and polymerization > lignin laccase

Organism: Solanum lycopersicum
Source: MapMan bin assignment (PLAZA 5.0)

Genes assigned to this bin (10):
LOC101245661, LOC101251829, LOC101253311, LOC101253619, LOC101258179, LOC101260651, Solyc09g010990.3, Solyc09g010995.1, Solyc09g011970.3, Solyc10g085090.3

Identifier: 21.6.2.2
Parent bin: Cell wall organisation > lignin > monolignol conjugation and polymerization
